A KEGG organism pathway
Organism: Rhodobacter xanthinilyticus (Prokaryotes > Bacteria > Alphaproteobacteria > Rhodobacter)
The steps and any description are KEGG's general ones. This genome's genes are matched to them by orthology.

## Reaction sequence 1
1. D-Fructose 6-phosphate + D-Glyceraldehyde 3-phosphate <=> D-Erythrose 4-phosphate + D-Xylulose 5-phosphate (R01067, EC 2.2.1.1). Catalysed by transketolase: LPB142_10445.
2. D-Erythrose 4-phosphate + D-Fructose 6-phosphate <=> Sedoheptulose 7-phosphate + D-Glyceraldehyde 3-phosphate. Sedoheptulose 7-phosphate + D-Glyceraldehyde 3-phosphate <=> D-Erythrose 4-phosphate + D-Fructose 6-phosphate (R08575, EC 2.2.1.2). Catalysed by transaldolase: LPB142_13520.
3. Sedoheptulose 7-phosphate + D-Glyceraldehyde 3-phosphate <=> D-Ribose 5-phosphate + D-Xylulose 5-phosphate (R01641, EC 2.2.1.1). Catalysed by transketolase: LPB142_10445.
4. D-Xylulose 5-phosphate <=> D-Ribulose 5-phosphate. D-Ribulose 5-phosphate <=> D-Xylulose 5-phosphate (R01529, EC 5.1.3.1). Catalysed by ribulose-phosphate 3-epimerase: LPB142_09300.
5. D-Ribulose 5-phosphate <=> D-Ribose 5-phosphate. D-Ribose 5-phosphate <=> D-Ribulose 5-phosphate (R01056, EC 5.3.1.6). Catalysed by ribose 5-phosphate isomerase A: LPB142_11265.

## Reaction sequence 2
1. beta-D-Glucose 6-phosphate => D-Glucono-1,5-lactone 6-phosphate. beta-D-Glucose 6-phosphate + NADP+ <=> D-Glucono-1,5-lactone 6-phosphate + NADPH + H+ (R02736, EC 1.1.1.363, 1.1.1.49). Catalysed by glucose-6-phosphate 1-dehydrogenase: LPB142_06765.
2. D-Glucono-1,5-lactone 6-phosphate => 6-Phospho-D-gluconate. D-Glucono-1,5-lactone 6-phosphate + H2O <=> 6-Phospho-D-gluconate (R02035, EC 3.1.1.31). Catalysed by 6-phosphogluconolactonase: LPB142_06770.
3. 6-Phospho-D-gluconate => 2-Dehydro-3-deoxy-6-phospho-D-gluconate. 6-Phospho-D-gluconate <=> 2-Dehydro-3-deoxy-6-phospho-D-gluconate + H2O (R02036, EC 4.2.1.12). Catalysed by phosphogluconate dehydratase: LPB142_06740.
4. 2-Dehydro-3-deoxy-6-phospho-D-gluconate <=> D-Glyceraldehyde 3-phosphate + Pyruvate (R05605, EC 4.1.2.14). Catalysed by 2-dehydro-3-deoxyphosphogluconate aldolase / (4S)-4-hydroxy-2-oxoglutarate aldolase: LPB142_06735.

## Reaction sequence 3 (genes listed for only part of it)
1. beta-D-Glucose 6-phosphate => D-Glucono-1,5-lactone 6-phosphate. Reaction R02736 (LPB142_06765), as in step 1 of reaction sequence 2. Alternatively: beta-D-Glucose 6-phosphate + NAD+ <=> D-Glucono-1,5-lactone 6-phosphate + NADH + H+ (R10907, EC 1.1.1.363). Catalysed by glucose-6-phosphate 1-dehydrogenase: LPB142_06765.
2. D-Glucono-1,5-lactone 6-phosphate => 6-Phospho-D-gluconate. Reaction R02035 (LPB142_06770), as in step 2 of reaction sequence 2.
3. 6-Phospho-D-gluconate => D-Ribulose 5-phosphate. Reaction R01528 or R10221. No gene is listed for this step.
4. D-Ribulose 5-phosphate <=> D-Xylulose 5-phosphate. Reaction R01529 (LPB142_09300), as in step 4 of reaction sequence 1.
5. From the product of step 3: D-Ribulose 5-phosphate <=> D-Ribose 5-phosphate. Reaction R01056 (LPB142_11265), as in step 5 of reaction sequence 1.
6. D-Ribose 5-phosphate + D-Xylulose 5-phosphate <=> Sedoheptulose 7-phosphate + D-Glyceraldehyde 3-phosphate. Reaction R01641 (LPB142_10445), as in step 3 of reaction sequence 1.
7. Sedoheptulose 7-phosphate + D-Glyceraldehyde 3-phosphate <=> D-Erythrose 4-phosphate + D-Fructose 6-phosphate. Reaction R08575 (LPB142_13520), as in step 2 of reaction sequence 1.
8. D-Erythrose 4-phosphate + D-Xylulose 5-phosphate <=> D-Fructose 6-phosphate + D-Glyceraldehyde 3-phosphate. Reaction R01067 (LPB142_10445), as in step 1 of reaction sequence 1.
9. D-Fructose 6-phosphate <=> alpha-D-Glucose 6-phosphate. alpha-D-Glucose 6-phosphate <=> D-Fructose 6-phosphate (R13199, EC 5.3.1.9). Catalysed by glucose-6-phosphate isomerase: LPB142_06775.
10. alpha-D-Glucose 6-phosphate <=> beta-D-Glucose 6-phosphate (R02739, EC 5.3.1.9). Catalysed by glucose-6-phosphate isomerase: LPB142_06775.

## Further reactions
D-Fructose 6-phosphate => D-Fructose 1,6-bisphosphate. ATP + D-Fructose 6-phosphate <=> ADP + D-Fructose 1,6-bisphosphate (R00756, EC 2.7.1.11). Catalysed by 6-phosphofructokinase 2: LPB142_04515.
D-Fructose 1,6-bisphosphate <=> D-Glyceraldehyde 3-phosphate. D-Fructose 1,6-bisphosphate <=> Glycerone phosphate + D-Glyceraldehyde 3-phosphate (R01068, EC 4.1.2.13). Catalysed by fructose-bisphosphate aldolase, class I: LPB142_08060.
D-Ribose 5-phosphate <=> 5-Phospho-alpha-D-ribose 1-diphosphate. ATP + D-Ribose 5-phosphate <=> AMP + 5-Phospho-alpha-D-ribose 1-diphosphate (R01049, EC 2.7.6.1). Catalysed by ribose-phosphate pyrophosphokinase: LPB142_13310.
D-Fructose 1,6-bisphosphate => D-Fructose 6-phosphate. D-Fructose 1,6-bisphosphate + H2O <=> D-Fructose 6-phosphate + Orthophosphate (R00762, EC 3.1.3.11). Catalysed by fructose-1,6-bisphosphatase I: LPB142_09305; fructose-1,6-bisphosphatase II / sedoheptulose-1,7-bisphosphatase: LPB142_04125.
alpha-D-Glucose 6-phosphate <=> beta-D-Fructose 6-phosphate (R02740, EC 5.3.1.9). Catalysed by glucose-6-phosphate isomerase: LPB142_06775.
D-Glycerate => 2-Phospho-D-glycerate. D-Glycerate + ATP <=> 2-Phospho-D-glycerate + ADP (R08572, EC 2.7.1.165). Catalysed by glycerate 2-kinase: LPB142_11645.
D-Ribose <=> D-Ribose 5-phosphate. ATP + D-Ribose <=> ADP + D-Ribose 5-phosphate (R01051, EC 2.7.1.15). Catalysed by ribokinase: LPB142_01040.
alpha-D-Ribose 1-phosphate <=> D-Ribose 5-phosphate (R01057, EC 5.4.2.2, 5.4.2.7). Catalysed by phosphoglucomutase: LPB142_09310; phosphopentomutase: LPB142_03710.
2-Deoxy-D-ribose 1-phosphate <=> 2-Deoxy-D-ribose 5-phosphate (R02749, EC 5.4.2.7). Catalysed by phosphopentomutase: LPB142_03710.
2-Deoxy-D-ribose 5-phosphate <=> D-Glyceraldehyde 3-phosphate. 2-Deoxy-D-ribose 5-phosphate <=> D-Glyceraldehyde 3-phosphate + Acetaldehyde (R01066, EC 4.1.2.4). Catalysed by deoxyribose-phosphate aldolase: LPB142_03545.
Deoxyribose <=> 2-Deoxy-D-ribose 5-phosphate. 2-Deoxy-D-ribose 5-phosphate + ADP <=> Deoxyribose + ATP (R02750, EC 2.7.1.15). Catalysed by ribokinase: LPB142_01040.

## Compounds on the reference map, across all species
Pyruvate; D-Glucose; D-Fructose 6-phosphate; D-Ribose 5-phosphate; D-Glyceraldehyde 3-phosphate; 5-Phospho-alpha-D-ribose 1-diphosphate; D-Ribose; 3-Phospho-D-glycerate; D-Glucono-1,5-lactone; D-Ribulose 5-phosphate; 2-Dehydro-3-deoxy-D-gluconate; beta-D-Glucose; D-Xylulose 5-phosphate; D-Gluconic acid; D-Glycerate; D-Erythrose 4-phosphate; 6-Phospho-D-gluconate; D-Fructose 1,6-bisphosphate; D-Glyceraldehyde; alpha-D-Ribose 1-phosphate; 2-Phospho-D-glycerate; alpha-D-Glucose 6-phosphate; 2-Deoxy-D-ribose 1-phosphate; 2-Deoxy-D-ribose 5-phosphate; D-Ribose 1,5-bisphosphate; beta-D-Glucose 6-phosphate; D-Ribulose 1,5-bisphosphate; 6-Phospho-2-dehydro-D-gluconate; D-Glucono-1,5-lactone 6-phosphate; Deoxyribose; Sedoheptulose; 2-Amino-2-deoxy-D-gluconate; 2-Dehydro-3-deoxy-6-phospho-D-gluconate; Sedoheptulose 7-phosphate; D-arabino-Hex-3-ulose 6-phosphate; 2-Keto-D-gluconic acid; D-Glucosaminate-6-phosphate

This pathway is Pentose phosphate pathway - Rhodobacter xanthinilyticus.
KEGG pathway rhp00030
Class: Metabolism > Carbohydrate metabolism

The pentose phosphate pathway is a process of glucose turnover that produces NADPH as reducing equivalents and pentoses as essential parts of nucleotides. There are two different phases in the pathway. One is irreversible oxidative phase in which glucose-6P is converted to ribulose-5P by oxidative decarboxylation, and NADPH is generated. The other is reversible non-oxidative phase in which phosphorylated sugars are interconverted to generate xylulose-5P, ribulose-5P, and ribose-5P. Phosphoribosyl pyrophosphate (PRPP) formed from ribose-5P is an activated compound used in the biosynthesis of histidine and purine/pyrimidine nucleotides. This pathway map also shows the Entner-Doudoroff pathway where 6-P-gluconate is dehydrated and then cleaved into pyruvate and glyceraldehyde-3P.

## Modules complete in this genome
PRPP biosynthesis, ribose-5P => PRPP (M00005)
Pentose phosphate pathway, non-oxidative phase, fructose-6P => ribose-5P (M00007)
Entner-Doudoroff pathway, glucose-6P => glyceraldehyde-3P + pyruvate (M00008)

## Related pathways
Glycolysis / Gluconeogenesis; Pentose and glucuronate interconversions; Galactose metabolism; Purine metabolism; Pyrimidine metabolism; Histidine metabolism; Glyoxylate and dicarboxylate metabolism; Vitamin B6 metabolism
